Organism: Micromonospora parathelypteridis. Proteins placed by automatic annotation (unreviewed entries).

Sub-pathway: L-tryptophan from chorismate
Step 1 of 5: anthranilate synthase (EC 4.1.3.27). Genes: trpE (HNR20_001054, A0A840VWI8)
  chorismate + L-glutamine = anthranilate + pyruvate + L-glutamate + H(+) [RHEA:21732]
Step 2 of 5: anthranilate phosphoribosyltransferase (EC 2.4.2.18). Genes: trpD (HNR20_001190, A0A840VJ48)
  N-(5-phospho-beta-D-ribosyl)anthranilate + diphosphate = 5-phospho-alpha-D-ribose 1-diphosphate + anthranilate [RHEA:11768]
Step 4 of 5: indole-3-glycerol-phosphate synthase (EC 4.1.1.48). Genes: trpC (HNR20_001051, A0A840VKV7)
  1-(2-carboxyphenylamino)-1-deoxy-D-ribulose 5-phosphate + H(+) = (1S,2R)-1-C-(indol-3-yl)glycerol 3-phosphate + CO2 + H2O [RHEA:23476]
Step 5 of 5: tryptophan synthase (EC 4.2.1.20). Genes: trpB (HNR20_001050, A0A840VIR1), trpA (HNR20_001049, A0A840VRA8), trpA (HNR20_005495, A0A840W8C4), trpB (HNR20_005494, A0A840WA49)
  (1S,2R)-1-C-(indol-3-yl)glycerol 3-phosphate + L-serine = D-glyceraldehyde 3-phosphate + L-tryptophan + H2O [RHEA:10532]

Pathway: L-tryptophan biosynthesis (amino-acid biosynthesis) in Micromonospora parathelypteridis.
